Protein lipoylation via endogenous pathway in Pseudomonas rhizosphaerae

Class: Protein modification. Proteins placed by automatic annotation (unreviewed entries).

Sub-pathway: protein N(6)-(lipoyl)lysine from octanoyl-[acyl-carrier-protein]
Step 1 of 2: lipoyl(octanoyl) transferase (EC 2.3.1.181). Genes: lipB (LT40_19150, A0A089YUY3)
  octanoyl-[ACP] + L-lysyl-[protein] = N(6)-octanoyl-L-lysyl-[protein] + holo-[ACP] + H(+) [RHEA:17665]
Step 2 of 2: lipoyl synthase (EC 2.8.1.8). Genes: lipA (LT40_19155, A0A089Z0Y4)
  [[Fe-S] cluster scaffold protein carrying a second [4Fe-4S](2+) cluster] + N(6)-octanoyl-L-lysyl-[protein] + 2 oxidized [2Fe-2S]-[ferredoxin] + 2 S-adenosyl-L-methionine + 4 H(+) = [[Fe-S] cluster scaffold protein] + N(6)-[(R)-dihydrolipoyl]-L-lysyl-[protein] + 4 Fe(3+) + 2 hydrogen sulfide + 2 5'-deoxyadenosine + 2 L-methionine + 2 reduced [2Fe-2S]-[ferredoxin] [RHEA:16585]
